A KEGG organism pathway
Organism: Rodentibacter abscessus (Prokaryotes > Bacteria > other Gammaproteobacteria > Rodentibacter)
The steps and any description are KEGG's general ones. This genome's genes are matched to them by orthology.
Only part of this genome's gene assignments is listed here.

[Reaction sequence 1]
Step 1: Phosphoenolpyruvate + D-Erythrose 4-phosphate => 2-Dehydro-3-deoxy-D-arabino-heptonate 7-phosphate. Phosphoenolpyruvate + D-Erythrose 4-phosphate + H2O <=> 2-Dehydro-3-deoxy-D-arabino-heptonate 7-phosphate + Orthophosphate (R01826, EC 2.5.1.54). Catalysed by 3-deoxy-7-phosphoheptulonate synthase: aroG (THUN1654_06020).
Step 2: 2-Dehydro-3-deoxy-D-arabino-heptonate 7-phosphate => 3-Dehydroquinate. 2-Dehydro-3-deoxy-D-arabino-heptonate 7-phosphate <=> 3-Dehydroquinate + Orthophosphate (R03083, EC 4.2.3.4). Catalysed by 3-dehydroquinate synthase: aroB (THUN1654_11420).
Step 3: 3-Dehydroquinate <=> 3-Dehydroshikimate. 3-Dehydroquinate <=> 3-Dehydroshikimate + H2O (R03084, EC 4.2.1.10). Catalysed by 3-dehydroquinate dehydratase II: aroQ (THUN1654_10850).
Step 4: 3-Dehydroshikimate <=> Shikimate. Shikimate + NADP+ <=> 3-Dehydroshikimate + NADPH + H+ (R02413, EC 1.1.1.25). Catalysed by shikimate dehydrogenase: aroE (THUN1654_14750).
Step 5: Shikimate => Shikimate 3-phosphate. ATP + Shikimate <=> ADP + Shikimate 3-phosphate (R02412, EC 2.7.1.71). Catalysed by shikimate kinase: aroK (THUN1654_11430).
Step 6: Shikimate 3-phosphate <=> 5-O-(1-Carboxyvinyl)-3-phosphoshikimate. Phosphoenolpyruvate + Shikimate 3-phosphate <=> Orthophosphate + 5-O-(1-Carboxyvinyl)-3-phosphoshikimate (R03460, EC 2.5.1.19). Catalysed by 3-phosphoshikimate 1-carboxyvinyltransferase: aroA (THUN1654_08300).
Step 7: 5-O-(1-Carboxyvinyl)-3-phosphoshikimate => Chorismate. 5-O-(1-Carboxyvinyl)-3-phosphoshikimate <=> Chorismate + Orthophosphate (R01714, EC 4.2.3.5). Catalysed by chorismate synthase: aroC (THUN1654_00190).

[Reaction sequence 2 (genes listed for only part of it)]
Step 1: Chorismate => Anthranilate. Chorismate + Ammonia <=> Anthranilate + Pyruvate + H2O (R00985, EC 4.1.3.27). Catalysed by anthranilate synthase component I: trpE (THUN1654_06980); anthranilate synthase component II: THUN1654_06990. Alternatively: Chorismate + L-Glutamine <=> Anthranilate + Pyruvate + L-Glutamate (R00986, EC 4.1.3.27). Catalysed by anthranilate synthase component I: trpE; anthranilate synthase component II: THUN1654_06990.
Step 2: Anthranilate <=> N-(5-Phospho-D-ribosyl)anthranilate. Reaction R01073.
Step 3: N-(5-Phospho-D-ribosyl)anthranilate <=> 1-(2-Carboxyphenylamino)-1-deoxy-D-ribulose 5-phosphate. Reaction R03509.
Step 4: 1-(2-Carboxyphenylamino)-1-deoxy-D-ribulose 5-phosphate <=> Indoleglycerol phosphate. Reaction R03508.
Step 5: Indoleglycerol phosphate <=> L-Tryptophan. L-Serine + Indoleglycerol phosphate <=> L-Tryptophan + D-Glyceraldehyde 3-phosphate + H2O (R02722, EC 4.2.1.20). Catalysed by tryptophan synthase alpha chain: trpA (THUN1654_07050).

[Reaction sequence 3]
Step 1: Chorismate <=> Prephenate (R01715, EC 5.4.99.5). Catalysed by chorismate mutase / prephenate dehydratase: pheA (THUN1654_09210); chorismate mutase / prephenate dehydrogenase: tyrA (THUN1654_06810).
Step 2: Prephenate => Phenylpyruvate. Prephenate <=> Phenylpyruvate + H2O + CO2 (R01373, EC 4.2.1.51). Catalysed by chorismate mutase / prephenate dehydratase: pheA.
Step 3: Phenylpyruvate <=> L-Phenylalanine. L-Phenylalanine + 2-Oxoglutarate <=> Phenylpyruvate + L-Glutamate (R00694, EC 2.6.1.9). Catalysed by histidinol-phosphate aminotransferase: hisC_1 (THUN1654_04310), hisC_2 (THUN1654_08370).

[Reaction sequence 4]
Step 1: Chorismate <=> Prephenate. Reaction R01715 (pheA, tyrA), as in step 1 of reaction sequence 3.
Step 2: Prephenate <=> 3-(4-Hydroxyphenyl)pyruvate. Prephenate + NAD+ <=> 3-(4-Hydroxyphenyl)pyruvate + CO2 + NADH + H+ (R01728, EC 1.3.1.12). Catalysed by chorismate mutase / prephenate dehydrogenase: tyrA.
Step 3: 3-(4-Hydroxyphenyl)pyruvate <=> L-Tyrosine. L-Tyrosine + 2-Oxoglutarate <=> 3-(4-Hydroxyphenyl)pyruvate + L-Glutamate (R00734, EC 2.6.1.9). Catalysed by histidinol-phosphate aminotransferase: hisC_1, hisC_2.

[Further reactions]
L-Arogenate => L-Phenylalanine. L-Arogenate <=> L-Phenylalanine + H2O + CO2 (R00691, EC 4.2.1.51). Catalysed by chorismate mutase / prephenate dehydratase: pheA.
Indoleglycerol phosphate <=> Indole. Indoleglycerol phosphate <=> Indole + D-Glyceraldehyde 3-phosphate (R02340, EC 4.2.1.20). Catalysed by tryptophan synthase alpha chain: trpA.
Indole => L-Tryptophan. L-Serine + Indole <=> L-Tryptophan + H2O (R00674, EC 4.2.1.20). Catalysed by tryptophan synthase alpha chain: trpA.

Name of this pathway: Phenylalanine, tyrosine and tryptophan biosynthesis - Rodentibacter abscessus
KEGG pathway rabs00400
Class: Metabolism > Amino acid metabolism

[Modules complete in this genome]
Shikimate pathway, phosphoenolpyruvate + erythrose-4P => chorismate (M00022)
Tryptophan biosynthesis, chorismate => tryptophan (M00023)
